IMP biosynthesis via salvage pathway in Aspergillus pseudotamarii

Class: Purine metabolism. Proteins placed by automatic annotation (unreviewed entries).

Other members. Genes: BDV38DRAFT_52833 (A0A5N6S801)
